# Nutrient uptake > metal homeostasis > iron

Organism: Tarenaya hassleriana
Source: MapMan bin assignment (PLAZA 5.0)

Nutrient uptake > metal homeostasis > iron > regulation (21):
THA.LOC104800575 THA.LOC104803928 THA.LOC104804101 THA.LOC104807648 THA.LOC104807649 THA.LOC104807858 THA.LOC104808617 THA.LOC104809834 THA.LOC104813411 THA.LOC104816108 THA.LOC104816413 THA.LOC104816755 THA.LOC104816916 THA.LOC104818253 THA.LOC104819748 THA.LOC104820026 THA.LOC104820171 THA.LOC104824402 THA.LOC104824929 THA.LOC104824952 THA.LOC104826386

Nutrient uptake > metal homeostasis > iron > chelation-based strategy uptake (16):
- THA.LOC104805664
- THA.LOC104810262
- THA.LOC104810332
- THA.LOC104811089
- THA.LOC104811207
- THA.LOC104811690
- THA.LOC104811898
- THA.LOC104814945
- THA.LOC104815242
- THA.LOC104816890
- THA.LOC104818117
- THA.LOC104820329
- THA.LOC104820632
- THA.LOC104822147
- THA.LOC104822670
- THA.LOC104825632

Nutrient uptake > metal homeostasis > iron > iron storage (8):
- THA.LOC104807244
- THA.LOC104811635
- THA.LOC104816182
- THA.LOC104816686
- THA.LOC104819557
- THA.LOC104823301
- THA.LOC104823632
- THA.LOC104824337

Nutrient uptake > metal homeostasis > iron > long-distance iron transport (7):
THA.LOC104806636, THA.LOC104819660, THA.LOC104826676, THA.LOC104816898, THA.LOC104813218, THA.LOC104810248, THA.LOC104810146

Identifier: 25.4.2
Parent bin: Nutrient uptake > metal homeostasis
Child terms with annotated genes: Nutrient uptake > metal homeostasis > iron > regulation (21); Nutrient uptake > metal homeostasis > iron > chelation-based strategy uptake (16); Nutrient uptake > metal homeostasis > iron > iron storage (8); Nutrient uptake > metal homeostasis > iron > long-distance iron transport (7)
